Organism: Helopsaltes ochotensis. Proteins placed by automatic annotation (unreviewed entries).

Other members. Genes: Fads1_0 (LOCOCH_R08935, A0A7L1S3P2), Fads1_1 (LOCOCH_R08936, A0A7L1S7K0)

Pathway: polyunsaturated fatty acid biosynthesis (lipid metabolism) in Helopsaltes ochotensis.
